UDP-N-acetyl-alpha-D-glucosamine biosynthesis in Herbaspirillum seropedicae SmR1

Class: Nucleotide-sugar biosynthesis. Proteins placed by automatic annotation (unreviewed entries).

Sub-pathway: UDP-N-acetyl-alpha-D-glucosamine from N-acetyl-alpha-D-glucosamine 1-phosphate
Step 1 of 1: UDP-N-acetylglucosamine diphosphorylase (EC 2.7.7.23); glucosamine-1-phosphate N-acetyltransferase (EC 2.3.1.157). Genes: glmU (Hsero_4423, D8IVT2)
  N-acetyl-alpha-D-glucosamine 1-phosphate + UTP + H(+) = UDP-N-acetyl-alpha-D-glucosamine + diphosphate [RHEA:13509]
  alpha-D-glucosamine 1-phosphate + acetyl-CoA = N-acetyl-alpha-D-glucosamine 1-phosphate + CoA + H(+) [RHEA:13725]
